MapMan bin: Cell cycle organisation > mitosis and meiosis > meiotic recombination > meiotic crossover > FIGL1-FLIP meiotic crossover regulator complex > component FLIP
Species: Malus domestica
Database: MapMan bin assignment (PLAZA 5.0)
Identifier: 13.3.5.5.5.2
Parent bin: Cell cycle organisation > mitosis and meiosis > meiotic recombination > meiotic crossover > FIGL1-FLIP meiotic crossover regulator complex

Genes assigned to this bin (1):
- MD00G1101100
